Pathway: Ubiquinone and other terpenoid-quinone biosynthesis - Poseidonibacter lekithochrous
KEGG pathway alk00130
Organism: Poseidonibacter lekithochrous (Prokaryotes > Bacteria > Campylobacterota > Poseidonibacter)
The steps and any description are KEGG's general ones. This genome's genes are matched to them by orthology.
Class: Metabolism > Metabolism of cofactors and vitamins

Ubiquinone (UQ), also called coenzyme Q, and plastoquinone (PQ) are electron carriers in oxidative phosphorylation and photosynthesis, respectively. The quinoid nucleus of ubiquinone is derived from the shikimate pathway; 4-hydroxybenzoate is directly formed from chorismate in bacteria, while it can be formed from either chorismate or tyrosine in yeast. The following biosynthesis of terpenoid moiety involves reactions of prenylation, decarboxylation, and three hydroxylations alternating with three methylations. The order of these reactions are somewhat different between bacteria and yeast. Phylloquinone (vitamin K1), menaquinone (vitamin K2), and tocopherol (vitamin E) are fat-soluble vitamins. Phylloquinone is a compound present in all photosynthetic plants serving as a cofactor for photosystem I-mediated electron transport. Menaquinone is an obligatory component of the electron-transfer pathway in bacteria.

Menaquinone biosynthesis, modified futalosine pathway (module M00931, complete in this genome):
(1) Chorismate => 3-[(1-Carboxyvinyl)oxy]benzoate. Chorismate <=> 3-[(1-Carboxyvinyl)oxy]benzoate + H2O (R10666, EC 4.2.1.151). Catalysed by chorismate dehydratase: mqnA2 (ALEK_2942).
(2) 3-[(1-Carboxyvinyl)oxy]benzoate => 6-Amino-6-deoxyfutalosine. S-Adenosyl-L-methionine + 3-[(1-Carboxyvinyl)oxy]benzoate + H2O <=> 6-Amino-6-deoxyfutalosine + L-Methionine + HCO3- (R10667, EC 2.5.1.120). Catalysed by aminodeoxyfutalosine synthase: ALEK_3080.
(3) 6-Amino-6-deoxyfutalosine => Dehypoxanthine futalosine. 6-Amino-6-deoxyfutalosine + H2O <=> Dehypoxanthine futalosine + Adenine (R10668, EC 3.2.2.30). Catalysed by adenosylhomocysteine/aminodeoxyfutalosine nucleosidase: pfs (ALEK_2654).
(4) Dehypoxanthine futalosine => Cyclic dehypoxanthine futalosine. Dehypoxanthine futalosine + S-Adenosyl-L-methionine <=> Cyclic dehypoxanthine futalosine + 5'-Deoxyadenosine + L-Methionine (R08588, EC 1.21.98.1). Catalysed by cyclic dehypoxanthinyl futalosine synthase: mqnC (ALEK_1843).
(5) Cyclic dehypoxanthine futalosine => 1,4-Dihydroxy-6-naphthoate. Cyclic dehypoxanthine futalosine <=> 1,4-Dihydroxy-6-naphthoate + Glycerone (R08589, EC 4.1.99.29). Catalysed by 5,8-dihydroxy-2-naphthoate synthase: mqnD (ALEK_3295).

Further reactions:
* 1,4-Dihydroxy-2-naphthoyl-CoA => 1,4-Dihydroxy-2-naphthoate. 1,4-Dihydroxy-2-naphthoyl-CoA + H2O <=> 1,4-Dihydroxy-2-naphthoate + CoA (R07262, EC 3.1.2.28). Catalysed by 1,4-dihydroxy-2-naphthoyl-CoA hydrolase: ALEK_0069.
* 4-Hydroxybenzoate + all-trans-Polyprenyl diphosphate => 4-Hydroxy-3-polyprenylbenzoate. all-trans-Polyprenyl diphosphate + 4-Hydroxybenzoate <=> 4-Hydroxy-3-polyprenylbenzoate + Diphosphate (R05000, EC 2.5.1.39). Catalysed by 4-hydroxybenzoate polyprenyltransferase: ubiA (ALEK_0129).
* 2-Methoxy-6-all-trans-polyprenyl-1,4-benzoquinol => 5-Methoxy-2-methyl-3-(all-trans-polyprenyl)benzene-1,4-diol. S-Adenosyl-L-methionine + 2-Methoxy-6-all-trans-polyprenyl-1,4-benzoquinol <=> S-Adenosyl-L-homocysteine + 5-Methoxy-2-methyl-3-(all-trans-polyprenyl)benzene-1,4-diol (R09737, EC 2.1.1.201). Catalysed by demethylmenaquinone methyltransferase / 2-methoxy-6-polyprenyl-1,4-benzoquinol methylase: ubiE (ALEK_0691).
* Demethylmenaquinol => Menaquinol. Demethylmenaquinol + S-Adenosyl-L-methionine <=> Menaquinol + S-Adenosyl-L-homocysteine (R09736, EC 2.1.1.163). Catalysed by demethylmenaquinone methyltransferase / 2-methoxy-6-polyprenyl-1,4-benzoquinol methylase: ubiE.
* 4-Hydroxy-3-polyprenylbenzoate => 2-Polyprenylphenol. 2-Polyprenylphenol + CO2 <=> 4-Hydroxy-3-polyprenylbenzoate (R04985, EC 4.1.1.98). Catalysed by 4-hydroxy-3-polyprenylbenzoate decarboxylase: menA (ALEK_2963); flavin prenyltransferase: ubiX (ALEK_2180).
* 6-Amino-6-deoxyfutalosine => Futalosine. 6-Amino-6-deoxyfutalosine + H2O <=> Futalosine + Ammonia (R10695, EC 3.5.4.40). Catalysed by aminodeoxyfutalosine deaminase: ALEK_0747.
* 2-Polyprenyl-6-methoxy-1,4-benzoquinone + S-Adenosyl-L-methionine <=> 2-Polyprenyl-3-methyl-6-methoxy-1,4-benzoquinone + S-Adenosyl-L-homocysteine (R08774). Catalysed by demethylmenaquinone methyltransferase / 2-methoxy-6-polyprenyl-1,4-benzoquinol methylase: ubiE.

Modules complete in this genome:
* Menaquinone biosynthesis, modified futalosine pathway (M00931)
